Organism: Pisum sativum
Source: MapMan bin assignment (PLAZA 5.0)

Genes assigned to this bin (6):
Psat2g087160, Psat2g087200, Psat2g087240, Psat4g064840, Psat4g223480, Psat7g026120

MapMan bin: Nucleotide metabolism > deoxynucleotides > salvage pathway > nucleoside diphosphate kinase
Identifier: 6.3.2.4
Parent bin: Nucleotide metabolism > deoxynucleotides > salvage pathway
